KDO(2)-lipid A biosynthesis in Ventosimonas gracilis

Class: Glycolipid biosynthesis. Proteins placed by automatic annotation (unreviewed entries).

Sub-pathway: KDO(2)-lipid A from CMP-3-deoxy-D-manno-octulosonate and lipid IV(A)
Step 3 of 4: Kdo2-lipid IVA acyltransferase (EC 2.3.1.241). Genes: lpxL (AXE65_02175, A0A139SUL4)
  an alpha-Kdo-(2->4)-alpha-Kdo-(2->6)-lipid IVA + a fatty acyl-[ACP] = an alpha-Kdo-(2->4)-alpha-Kdo-(2->6)-(acyl)-lipid IVA + holo-[ACP] [RHEA:69396]

Not placed at a step:
Other members. Genes: acpP (AXE65_05390, A0A139SP31)
